EMBL GEMs Corynebacterium spheniscorum J11 PG 39: Cofactor and Prosthetic Group Biosynthesis
Organism: Corynebacterium spheniscorum J11 PG 39
91 reactions and 76 genes.
The model file names no subsystems; reactions are grouped by the subsystem or pathway that their identifiers have in BiGG, VMH, KEGG or MetaCyc, so a group may be only a fragment of its pathway.

1. 4-aminobenzoate synthase (ADCL), EC 4.1.3.38
   4-amino-4-deoxychorismate => 4-Aminobenzoate + H+ + Pyruvate  (cytosol)
   Genes: WP_092286185.1 or WP_092286536.1

2. Dihydropteroate synthase (DHPS2), EC 2.5.1.15
   4-Aminobenzoate + 6-hydroxymethyl-dihydropterin pyrophosphate => Dihydropteroate + Diphosphate  (cytosol)
   Genes: WP_092284839.1 or WP_092285835.1

3. Dihydrofolate synthase (DHFS), EC 6.3.2.17
   ATP + Dihydropteroate + L-Glutamate => ADP + 7,8-Dihydrofolate + H+ + Phosphate  (cytosol)
   Genes: WP_092284224.1

4. Dihydrofolate reductase (DHFR), EC 1.5.1.3
   7,8-Dihydrofolate + H+ + NADPH <=> NADP+ + 5,6,7,8-Tetrahydrofolate  (cytosol)
   Genes: WP_092286999.1

5. 1-deoxy-D-xylulose 5-phosphate synthase (DXPS), EC 2.2.1.7
   Glyceraldehyde 3-phosphate + H+ + Pyruvate => CO2 + 1-deoxy-D-xylulose 5-phosphate  (cytosol)
   Genes: WP_092286278.1

6. 1-deoxy-D-xylulose reductoisomerase (DXPRIi), EC 1.1.1.267
   1-deoxy-D-xylulose 5-phosphate + H+ + NADPH => 2-C-methyl-D-erythritol 4-phosphate + NADP+  (cytosol)
   Genes: WP_092284399.1

7. 2-C-methyl-D-erythritol 4-phosphate cytidylyltransferase (MEPCT), EC 2.7.7.60
   2-C-methyl-D-erythritol 4-phosphate + CTP + H+ => 4-(cytidine 5'-diphospho)-2-C-methyl-D-erythritol + Diphosphate  (cytosol)
   Genes: WP_092285770.1

8. 4-(cytidine 5'-diphospho)-2-C-methyl-D-erythritol kinase (CDPMEK), EC 2.7.1.148
   4-(cytidine 5'-diphospho)-2-C-methyl-D-erythritol + ATP => 2-phospho-4-(cytidine 5'-diphospho)-2-C-methyl-D-erythritol + ADP + H+  (cytosol)
   Genes: WP_092285033.1

9. 2-C-methyl-D-erythritol 2,4-cyclodiphosphate synthase (MECDPS), EC 4.6.1.12
   2-phospho-4-(cytidine 5'-diphospho)-2-C-methyl-D-erythritol => 2-C-methyl-D-erythritol 2,4-cyclodiphosphate + CMP  (cytosol)
   Genes: WP_092285772.1

10. 2C-methyl-D-erythritol 2,4 cyclodiphosphate dehydratase (MECDPDH2)
   2-C-methyl-D-erythritol 2,4-cyclodiphosphate + NADH => 1-hydroxy-2-methyl-2-(E)-butenyl 4-diphosphate + H2O + NAD+  (cytosol)
   Genes: WP_092284395.1

11. 1-hydroxy-2-methyl-2-(E)-butenyl 4-diphosphate reductase (dmpp) (DMPPS), EC 1.17.1.2
   H+ + 1-hydroxy-2-methyl-2-(E)-butenyl 4-diphosphate + NADH => Dimethylallyl diphosphate + H2O + NAD+  (cytosol)
   Genes: WP_092284927.1 or WP_092285146.1

12. Dimethylallyltranstransferase (DMATT), EC 2.5.1.1
   Dimethylallyl diphosphate + Isopentenyl diphosphate => Geranyl diphosphate + Diphosphate  (cytosol)
   Genes: WP_092284621.1

13. Geranyltranstransferase (GRTT), EC 2.5.1.10
   Geranyl diphosphate + Isopentenyl diphosphate => Farnesyl diphosphate + Diphosphate  (cytosol)
   Genes: WP_092284621.1 or WP_092284955.1

14. Heme O synthase (HEMEOS), EC 2.5.1.-
   Farnesyl diphosphate + H2O + Protoheme => Heme O + Diphosphate  (cytosol)

15. Octaprenyl pyrophosphate synthase (OCTDPS), EC 2.5.1.90
   Farnesyl diphosphate + 5 Isopentenyl diphosphate => All-trans-Octaprenyl diphosphate + 5 Diphosphate  (cytosol)
   Genes: WP_092283233.1

16. 1,4-dihydroxy-2-naphthoate octaprenyltransferase (DHNAOT)
   1,4-Dihydroxy-2-naphthoate + All-trans-Octaprenyl diphosphate => 2-Demethylmenaquinone 8 + CO2 + H+ + Diphosphate  (cytosol)
   Genes: WP_092283714.1

17. Isopentenyl-diphosphate D-isomerase (IPDDI), EC 5.3.3.2
   Isopentenyl diphosphate <=> Dimethylallyl diphosphate  (cytosol)
   Genes: WP_092284083.1

18. 1-hydroxy-2-methyl-2-(E)-butenyl 4-diphosphate reductase (ipdp) (IPDPS), EC 1.17.1.2
   H+ + 1-hydroxy-2-methyl-2-(E)-butenyl 4-diphosphate + NADH => H2O + Isopentenyl diphosphate + NAD+  (cytosol)
   Genes: WP_092284927.1 or WP_092285146.1

19. Biotin synthase (ala-L producing) (BTS2)
   L-Cysteine + Dethiobiotin => L-Alanine + Biotin + 2 H+  (cytosol)
   Genes: WP_092287107.1

20. Biotin synthase (BTS3r), EC 2.8.1.6
   Dethiobiotin + 2 Sulfur <=> Biotin + Hydrogen sulfide  (cytosol)
   Genes: WP_092287107.1

21. Cyclic pyranopterin monophosphate synthase (CPMPS), EC 4.1.99.18
   GTP + H2O => Cyclic pyranopterin monophosphate + Diphosphate  (cytosol)
   Genes: WP_092285346.1 and WP_092285350.1

22. Molybdopterin synthase (MPTS)
   Cyclic pyranopterin monophosphate + Cu2+ + 2 MoaD Protein with thiocarboxylate => 5 H+ + 2 MoaD Protein with carboxylate + Molybdopterin  (cytosol)

23. Molybdopterin synthase sulfurylase (MPTSS)
   ATP + H+ + MoaD Protein with carboxylate => MoaD Protein with bound AMP + Diphosphate  (cytosol)
   Genes: WP_092287055.1

24. MoaD sulfuration (nadh, assumed) (MOADSUx)
   IscS with bound sulfur + MoaD Protein with bound AMP + NADH => AMP + IscS sulfur acceptor protein + MoaD Protein with thiocarboxylate + NAD+  (cytosol)

25. ISC Cysteine desulfuration (ICYSDS)
   L-Cysteine + IscS sulfur acceptor protein => L-Alanine + IscS with bound sulfur  (cytosol)
   Genes: WP_092285270.1

26. Molybdopterin adenylyltransferase (MPTAT), EC 2.7.7.75
   ATP + H+ + Molybdopterin => Adenylated molybdopterin + Diphosphate  (cytosol)
   Genes: WP_092287051.1

27. Bis-molybdenum cofactor synthase (BMOCOS)
   Molybdenum cofactor + Adenylated molybdopterin => AMP + Bis-molybdenum cofactor + Cu2+  (cytosol)
   Genes: WP_092287049.1 or WP_092287157.1

28. Bis-molybdopterin guanine dinucleotide synthase (single GDP) (BMOGDS1)
   Bis-molybdenum cofactor + GTP + H+ => Bis-molybdopterin mono-guanine dinucleotide + Diphosphate  (cytosol)
   Genes: WP_092285352.1

29. Bis-molybdopterin guanine dinucleotide synthase (BMOGDS2)
   Bis-molybdopterin mono-guanine dinucleotide + GTP + H+ => Bis-molybdopterin guanine dinucleotide + Diphosphate  (cytosol)
   Genes: WP_092285352.1

30. Molybdenum cofactor synthase (MOCOS)
   2 H+ + Molybdate + Adenylated molybdopterin => AMP + Cu2+ + H2O + Molybdenum cofactor  (cytosol)
   Genes: WP_092287049.1 or WP_092287157.1

31. 3,4-Dihydroxy-2-butanone-4-phosphate synthase (DB4PS), EC 4.1.99.12
   D-Ribulose 5-phosphate => 3,4-dihydroxy-2-butanone 4-phosphate + Formate + H+  (cytosol)

32. Riboflavin synthase (RBFSa), EC 2.5.1.78
   4-(1-D-Ribitylamino)-5-aminouracil + 3,4-dihydroxy-2-butanone 4-phosphate => 6,7-Dimethyl-8-(1-D-ribityl)lumazine + 2 H2O + Phosphate  (cytosol)
   Genes: WP_092286120.1 and WP_092286122.1

33. Riboflavin synthase (RBFSb), EC 2.5.1.9
   2 6,7-Dimethyl-8-(1-D-ribityl)lumazine => 4-(1-D-Ribitylamino)-5-aminouracil + Riboflavin  (cytosol)
   Genes: WP_092286120.1 and WP_092286122.1

34. Riboflavin kinase (RBFK), EC 2.7.1.26
   ATP + Riboflavin => ADP + FMN + H+  (cytosol)
   Genes: WP_092284705.1

35. FMN adenylyltransferase (FMNAT), EC 2.7.7.2
   ATP + FMN + H+ => FAD + Diphosphate  (cytosol)
   Genes: WP_092284705.1

36. FMN reductase (FMNRx), EC 1.5.1.42
   FMN + H+ + NADH => Reduced FMN + NAD+  (cytosol)
   Genes: WP_092283824.1 or WP_092286047.1

37. FMN reductase (FMNRx2), EC 1.5.1.39
   FMN + H+ + NADPH => Reduced FMN + NADP+  (cytosol)
   Genes: WP_092283824.1 or WP_092286047.1

38. FAD reductase (FADRx), EC 1.5.1.45
   FAD + H+ + NADH => FADH2 + NAD+  (cytosol)
   Genes: WP_092285616.1

39. GDP diphosphokinase (GDPDPK), EC 2.7.6.5
   ATP + GDP => AMP + H+ + Guanosine 3',5'-bis(diphosphate)  (cytosol)

40. Guanosine-3',5'-bis(diphosphate) 3'-diphosphatase (PPGPPDP), EC 3.1.7.2
   H2O + Guanosine 3',5'-bis(diphosphate) => GDP + Diphosphate  (cytosol)
   Genes: WP_092285075.1

41. Glutathione oxidoreductase (GTHOr), EC 1.8.1.7
   Oxidized glutathione + H+ + NADPH <=> 2 Reduced glutathione + NADP+  (cytosol)
   Genes: WP_092284709.1

42. GTP cyclohydrolase I (GTPCI), EC 3.5.4.16
   GTP + H2O => 2-Amino-4-hydroxy-6-(erythro-1,2,3-trihydroxypropyl)dihydropteridine triphosphate + Formate + H+  (cytosol)
   Genes: WP_092285833.1

43. Dihydroneopterin triphosphate pyrophosphatase (DNTPPA), EC 3.6.1.67
   2-Amino-4-hydroxy-6-(erythro-1,2,3-trihydroxypropyl)dihydropteridine triphosphate + H2O => Dihydroneopterin monophosphate + H+ + Diphosphate  (cytosol)
   Genes: WP_092283620.1 or WP_092285178.1

44. Dihydroneopterin monophosphate dephosphorylase (DNMPPA), EC 3.6.1.-
   Dihydroneopterin monophosphate + H2O => Dihydroneopterin + Phosphate  (cytosol)
   Genes: WP_092283620.1 or WP_092285716.1

45. Dihydroneopterin aldolase reversible (DHNPA2r), EC 4.1.2.25
   Dihydroneopterin <=> 6-hydroxymethyl dihydropterin + Glycolaldehyde  (cytosol)
   Genes: WP_092285687.1

46. 6-hydroxymethyl-dihydropterin pyrophosphokinase (HPPK2), EC 2.7.6.3
   6-hydroxymethyl dihydropterin + ATP => 6-hydroxymethyl-dihydropterin pyrophosphate + AMP + H+  (cytosol)

47. GTP cyclohydrolase II (25drapp) (GTPCII2), EC 3.5.4.25
   GTP + 3 H2O => 2,5-Diamino-6-(ribosylamino)-4-(3H)-pyrimidinone 5'-phosphate + Formate + 2 H+ + Diphosphate  (cytosol)

48. Diaminohydroxyphosphoribosylaminopryrimidine deaminase (25drapp) (DHPPDA2), EC 3.5.4.26
   2,5-Diamino-6-(ribosylamino)-4-(3H)-pyrimidinone 5'-phosphate + H+ + H2O => 5-Amino-6-(5'-phosphoribosylamino)uracil + Ammonium  (cytosol)
   Genes: WP_092286193.1

49. 5-amino-6-(5-phosphoribosylamino)uracil reductase (APRAUR), EC 1.1.1.193
   5-Amino-6-(5'-phosphoribosylamino)uracil + H+ + NADPH => 5-Amino-6-(5'-phosphoribitylamino)uracil + NADP+  (cytosol)
   Genes: WP_092286253.1

50. Pyrimidine phosphatase (PMDPHT), EC 3.1.3.-
   5-Amino-6-(5'-phosphoribitylamino)uracil + H2O => 4-(1-D-Ribitylamino)-5-aminouracil + Phosphate  (cytosol)

51. GTP diphosphokinase (GTPDPK), EC 2.7.6.5
   ATP + GTP => AMP + Guanosine 3'-diphosphate 5'-triphosphate + H+  (cytosol)
   Genes: WP_092284542.1 or WP_092286223.1

52. Guanosine 3'-diphosphate 5'-triphosphate 3'-diphosphatase (GDPTPDP), EC 3.1.7.2
   Guanosine 3'-diphosphate 5'-triphosphate + H2O => GTP + Diphosphate  (cytosol)
   Genes: WP_092285075.1

53. Hydroxyethylthiazole kinase (HETZK), EC 2.7.1.50
   4-Methyl-5-(2-hydroxyethyl)-thiazole + ATP => 4-Methyl-5-(2-phosphoethyl)-thiazole + ADP + H+  (cytosol)
   Genes: WP_092285616.1

54. Thiamine-phosphate diphosphorylase (TMPPP), EC 2.5.1.3
   2-Methyl-4-amino-5-hydroxymethylpyrimidine diphosphate + 4-Methyl-5-(2-phosphoethyl)-thiazole + H+ => Diphosphate + Thiamin monophosphate  (cytosol)
   Genes: WP_092285482.1

55. Thiamine-phosphate kinase (TMPK), EC 2.7.4.16
   ATP + Thiamin monophosphate => ADP + Thiamine diphosphate  (cytosol)
   Genes: WP_092285170.1

56. 2-oxoglutarate decarboxylase (OXGDC2), EC 4.1.1.71
   2-Oxoglutarate + H+ + Thiamine diphosphate => CO2 + Succinate semialdehyde-thiamin diphosphate anion  (cytosol)
   Genes: WP_092283227.1

57. 2-succinyl-6-hydroxy-2,4-cyclohexadiene 1-carboxylate synthase (SHCHCS2)
   Isochorismate + Succinate semialdehyde-thiamin diphosphate anion => 2-Succinyl-6-hydroxy-2,4-cyclohexadiene-1-carboxylate + Pyruvate + Thiamine diphosphate  (cytosol)
   Genes: WP_092283227.1

58. O-succinylbenzoate-CoA synthase (SUCBZS), EC 4.2.1.113
   2-Succinyl-6-hydroxy-2,4-cyclohexadiene-1-carboxylate => H2O + O-Succinylbenzoate  (cytosol)
   Genes: WP_092283716.1

59. O-succinylbenzoate-CoA ligase (SUCBZL), EC 6.2.1.26
   ATP + CoA + O-Succinylbenzoate => AMP + Diphosphate + O-Succinylbenzoyl-CoA  (cytosol)
   Genes: WP_092283217.1

60. Naphthoate synthase (NPHS), EC 4.1.3.36
   O-Succinylbenzoyl-CoA => CoA + 1,4-Dihydroxy-2-naphthoate  (cytosol)
   Genes: WP_092283225.1

61. Acidphosphatase (THMDP), EC 3.1.3.2
   2 H2O + Thiamine diphosphate => H+ + 2 Phosphate + Thiamin  (cytosol)

62. Hydroxymethylpyrimidine kinase (ATP) (HMPK1), EC 2.7.1.49
   4-Amino-5-hydroxymethyl-2-methylpyrimidine + ATP => 4-Amino-2-methyl-5-phosphomethylpyrimidine + ADP + H+  (cytosol)
   Genes: WP_092284113.1 or WP_092285482.1

63. Phosphomethylpyrimidine kinase (PMPK), EC 2.7.4.7
   4-Amino-2-methyl-5-phosphomethylpyrimidine + ATP => 2-Methyl-4-amino-5-hydroxymethylpyrimidine diphosphate + ADP  (cytosol)
   Genes: WP_092285482.1

64. Isochorismate synthase (ICHORS), EC 5.4.4.2
   Chorismate <=> Isochorismate  (cytosol)
   Genes: WP_092285188.1

65. NAD diphosphatase (NADDP), EC 3.6.1.9
   H2O + NAD+ => AMP + 2 H+ + NMN  (cytosol)
   Genes: WP_092283634.1 or WP_092285255.1

66. NMN nucleosidase (NMNN), EC 3.2.2.14
   H2O + NMN => H+ + Nicotinamide + Alpha-D-Ribose 5-phosphate  (cytosol)

67. Nicotinamidase (NNAM), EC 3.5.1.19
   H2O + Nicotinamide => Nicotinate + Ammonium  (cytosol)
   Genes: WP_092287184.1

68. Nicotinic acid mononucleotide pyrophosphorylase (NAMNPP), EC 6.3.4.21
   ATP + H2O + Nicotinate + 5-Phospho-alpha-D-ribose 1-diphosphate => ADP + Nicotinate D-ribonucleotide + Phosphate + Diphosphate  (cytosol)
   Genes: WP_092283876.1

69. NAD kinase (NADK), EC 2.7.1.23
   ATP + NAD+ => ADP + H+ + NADP+  (cytosol)
   Genes: WP_092285424.1

70. NAD synthase (nh3) (NADS1), EC 6.3.1.5
   ATP + Deamino-NAD+ + Ammonium => AMP + H+ + NAD+ + Diphosphate  (cytosol)
   Genes: WP_092283836.1

71. Pantothenate kinase (PNTK), EC 2.7.1.33
   ATP + (R)-Pantothenate => D-4'-Phosphopantothenate + ADP + H+  (cytosol)
   Genes: WP_092284951.1

72. Phosphopantothenate-cysteine ligase (PPNCL2), EC 6.3.2.5
   D-4'-Phosphopantothenate + CTP + L-Cysteine => N-((R)-4-Phosphopantothenoyl)-L-cysteine + CMP + H+ + Diphosphate  (cytosol)
   Genes: WP_092286107.1

73. Phosphopantothenoylcysteine decarboxylase (PPCDC), EC 4.1.1.36
   N-((R)-4-Phosphopantothenoyl)-L-cysteine + H+ => CO2 + Pantetheine 4'-phosphate  (cytosol)
   Genes: WP_092286107.1

74. Pantetheine-phosphate adenylyltransferase (PTPATi), EC 2.7.7.3
   ATP + H+ + Pantetheine 4'-phosphate => Dephospho-CoA + Diphosphate  (cytosol)
   Genes: WP_092285158.1

75. Dephospho-CoA kinase (DPCOAK), EC 2.7.1.24
   ATP + Dephospho-CoA => ADP + CoA + H+  (cytosol)
   Genes: WP_092285142.1

76. Coproporphyrinogen oxidase (O2 required) (CPPPGO), EC 1.3.3.3
   Coproporphyrinogen III + 2 H+ + O2 => 2 CO2 + 2 H2O + Protoporphyrinogen IX  (cytosol)
   Genes: WP_092284099.1

77. Protoporphyrinogen oxidase (aerobic) (PPPGO), EC 1.3.3.4
   1.5 O2 + Protoporphyrinogen IX => 3 H2O + Protoporphyrin  (cytosol)
   Genes: WP_092283200.1 or WP_092285338.1

78. Ferrochelatase (FCLT), EC 4.99.1.1
   Fe2+ + Protoporphyrin => 2 H+ + Protoheme  (cytosol)
   Genes: WP_092285585.1

79. Glutamate-1-semialdehyde aminotransferase (G1SAT), EC 5.4.3.8
   L-Glutamate 1-semialdehyde <=> 5-Amino-4-oxopentanoate  (cytosol)
   Genes: WP_092283202.1

80. Porphobilinogen synthase (PPBNGS), EC 4.2.1.24
   2 5-Amino-4-oxopentanoate => H+ + 2 H2O + Porphobilinogen  (cytosol)
   Genes: WP_092283190.1

81. Hydroxymethylbilane synthase (HMBS), EC 4.3.1.8
   H2O + 4 Porphobilinogen => Hydroxymethylbilane + 4 Ammonium  (cytosol)
   Genes: WP_092283186.1

82. Uroporphyrinogen-III synthase (UPP3S), EC 4.2.1.75
   Hydroxymethylbilane => H2O + Uroporphyrinogen III  (cytosol)
   Genes: WP_092283702.1

83. Uroporphyrinogen decarboxylase (uroporphyrinogen III) (UPPDC1), EC 4.1.1.37
   4 H+ + Uroporphyrinogen III => 4 CO2 + Coproporphyrinogen III  (cytosol)
   Genes: WP_092283198.1

84. Glutamyl-tRNA reductase (GLUTRR), EC 1.2.1.70
   L-Glutamyl-tRNA(Glu) + H+ + NADPH => L-Glutamate 1-semialdehyde + NADP+ + TRNA (Glu)  (cytosol)
   Genes: WP_092283184.1

85. Glutamyl-tRNA synthetase (GLUTRS), EC 6.1.1.24
   ATP + L-Glutamate + TRNA (Glu) => AMP + L-Glutamyl-tRNA(Glu) + Diphosphate  (cytosol)
   Genes: WP_092287253.1

86. Hypothetical enyme (HYPOE), EC 3.1.3.74
   H2O + Pyridoxamine 5'-phosphate => Phosphate + Pyridoxamine  (cytosol)
   Genes: WP_092284254.1

87. Pyridoxamine kinase (PYDAMK), EC 2.7.1.35
   ATP + Pyridoxamine => ADP + H+ + Pyridoxamine 5'-phosphate  (cytosol)
   Genes: WP_092284113.1

88. Pyridoxine 5-phosphate phosphatase (PDXPP), EC 3.1.3.74
   H2O + Pyridoxine 5'-phosphate => Phosphate + Pyridoxine  (cytosol)
   Genes: WP_092284113.1 or WP_092284254.1 or WP_092286891.1

89. Pyridoxine kinase (PYDXNK), EC 2.7.1.35
   ATP + Pyridoxine => ADP + H+ + Pyridoxine 5'-phosphate  (cytosol)
   Genes: WP_092284113.1

90. Pyridoxal kinase (PYDXK), EC 2.7.1.35
   ATP + Pyridoxal => ADP + H+ + Pyridoxal 5'-phosphate  (cytosol)
   Genes: WP_092284113.1

91. Pyridoxal 5-phosphate phosphatase (PYDXPP), EC 3.1.3.74
   H2O + Pyridoxal 5'-phosphate => Phosphate + Pyridoxal  (cytosol)
   Genes: WP_092284113.1 or WP_092284254.1 or WP_092286891.1

Genes: WP_092286185.1, WP_092286536.1, WP_092286253.1, WP_092287049.1, WP_092287157.1, WP_092285352.1, WP_092287107.1, WP_092285033.1, WP_092285346.1, WP_092285350.1, WP_092284099.1, WP_092286999.1, WP_092284224.1, WP_092283714.1, WP_092285687.1, WP_092286193.1, WP_092284839.1, WP_092285835.1, WP_092284621.1, WP_092284927.1, WP_092285146.1, WP_092283620.1, WP_092285716.1, WP_092285178.1, WP_092285142.1, WP_092284399.1, WP_092286278.1, WP_092285616.1, WP_092285585.1, WP_092284705.1, WP_092283824.1, WP_092286047.1, WP_092283202.1, WP_092285075.1, WP_092283184.1, WP_092287253.1, WP_092284955.1, WP_092284709.1, WP_092285833.1, WP_092284542.1, WP_092286223.1, WP_092283186.1, WP_092284113.1, WP_092285482.1, WP_092284254.1, WP_092285188.1, WP_092285270.1, WP_092284083.1, WP_092284395.1, WP_092285772.1, WP_092285770.1, WP_092287051.1, WP_092287055.1, WP_092283634.1, WP_092285255.1, WP_092285424.1, WP_092283836.1, WP_092283876.1, WP_092287184.1, WP_092283225.1, WP_092283233.1, WP_092283227.1, WP_092286891.1, WP_092284951.1, WP_092283190.1, WP_092286107.1, WP_092283200.1, WP_092285338.1, WP_092285158.1, WP_092286120.1, WP_092286122.1, WP_092283217.1, WP_092283716.1, WP_092285170.1, WP_092283702.1, WP_092283198.1